Organism: Mus musculus (translated from human by orthology)

Regulation collected from pathway and interaction resources:
1. Pawr (PRKC apoptosis WT1 regulator protein) inhibits [this gene product] [HPRD, Wang; PMID 15090548]

Target: Slc5a7
Identifier: Q8BGY9
Protein name: High affinity choline transporter 1